# OR2V1
Organism: Homo sapiens
Evidence: text mining, prediction, high-throughput screens or automatic expansion of pathway diagrams; not curated as such by hand
Identifier: Q8NHB1
Protein name: Olfactory receptor 2V1

Text-mined or predicted regulation:
Transcription factors without a cited paper, each regulates transcription of OR2V1: E2F1, EGR1, FOS, FOXA1, GATA3, STAT1, TFAP2C [PAZAR, DoRothEA confidence D]

Intercellular roles and location: cell surface, plasma membrane, receptor, transmembrane